# Amino acid metabolism > biosynthesis > aspartate family > aspartate-derived amino acids > isoleucine > ketol-acid reductoisomerase

Organism: Gossypium hirsutum
Source: MapMan bin assignment (PLAZA 5.0)

Genes assigned to this bin (6):
- Gohir.A06G130904
- Gohir.A07G058900
- Gohir.A10G000200
- Gohir.D06G137000
- Gohir.D07G063800
- Gohir.D10G000300

Identifier: 4.1.2.2.8.4
Parent bin: Amino acid metabolism > biosynthesis > aspartate family > aspartate-derived amino acids > isoleucine
